1,6-anhydro-N-acetylmuramate degradation in Hydrogenovibrio thermophilus

Class: Amino-sugar metabolism. Proteins placed by automatic annotation (unreviewed entries).

Member: anhydro-N-acetylmuramic acid kinase (EC 2.7.1.170). Genes: anmK (EPV75_02245, A0A410H6F9)
  1,6-anhydro-N-acetyl-beta-muramate + ATP + H2O = N-acetyl-D-muramate 6-phosphate + ADP + H(+) [RHEA:24952]
